Organism: Helianthus annuus
Source: MapMan bin assignment (PLAZA 5.0)

Genes assigned to this bin (2):
- HanXRQChr03g0061131
- HanXRQChr12g0379321

MapMan bin: Nutrient uptake > nitrogen assimilation > systemic nitrogen signalling > signalling polypeptide (CEP)
Identifier: 25.1.1.1
Parent bin: Nutrient uptake > nitrogen assimilation > systemic nitrogen signalling
